Redox homeostasis > glutathione-based redox regulation > glutathione biosynthesis > gamma-glutamyl:cysteine ligase
Beta vulgaris subsp. vulgaris, MapMan bin assignment (MapMan store resource 534)

Identifier: 10.3.1.1
Parent bin: Redox homeostasis > glutathione-based redox regulation > glutathione biosynthesis

Genes assigned to this bin (1):
- bv5_122980_zgno
